Organism: Hathewaya histolytica. Proteins placed by automatic annotation (unreviewed entries).

Sub-pathway: dUMP from dCTP
Step 1 of 1: dCTP deaminase (dUMP-forming) (EC 3.5.4.30). Genes: dcd (NCTC503_01967, A0A4V6KE33)
  dCTP + 2 H2O = dUMP + NH4(+) + diphosphate [RHEA:19205]

Pathway: dUMP biosynthesis (pyrimidine metabolism) in Hathewaya histolytica.
